Organism: Microvirga aerophila. Proteins placed by automatic annotation (unreviewed entries).

Sub-pathway: CO(2) and NH(3) from urea (urease route)
Step 1 of 1: urease (EC 3.5.1.5). Genes: ureC (MAE02_08890, A0A512BML4), ureAB (MAE02_08880, A0A512BML5)
  urea + 2 H2O + H(+) = hydrogencarbonate + 2 NH4(+) [RHEA:20557]

Pathway: urea degradation (nitrogen metabolism) in Microvirga aerophila.
